Protein lipoylation via endogenous pathway in Angiostrongylus cantonensis

Class: Protein modification. Proteins placed by automatic annotation (unreviewed entries).

Sub-pathway: protein N(6)-(lipoyl)lysine from octanoyl-[acyl-carrier-protein]
Step 1 of 2: lipoyl(octanoyl) transferase (EC 2.3.1.181). Genes: A0A158P6B1
  octanoyl-[ACP] + L-lysyl-[protein] = N(6)-octanoyl-L-lysyl-[protein] + holo-[ACP] + H(+) [RHEA:17665]
Step 2 of 2: lipoyl synthase (EC 2.8.1.8). Genes: A0A0K0DHS5
  [[Fe-S] cluster scaffold protein carrying a second [4Fe-4S](2+) cluster] + N(6)-octanoyl-L-lysyl-[protein] + 2 oxidized [2Fe-2S]-[ferredoxin] + 2 S-adenosyl-L-methionine + 4 H(+) = [[Fe-S] cluster scaffold protein] + N(6)-[(R)-dihydrolipoyl]-L-lysyl-[protein] + 4 Fe(3+) + 2 hydrogen sulfide + 2 5'-deoxyadenosine + 2 L-methionine + 2 reduced [2Fe-2S]-[ferredoxin] [RHEA:16585]
